# Klebsiella pneumoniae E16KP0235

Carbohydrate-active enzymes of this genome, by CAZy family (locus or protein name [GenBank protein]).
Taxonomy ID: 573
Lineage: cellular organisms; Bacteria; Pseudomonadati; Pseudomonadota; Gammaproteobacteria; Enterobacterales; Enterobacteriaceae; Klebsiella; complex; Klebsiella pneumoniae
Glycoside Hydrolases (GH) in 63 proteins; GlycosylTransferases (GT) in 43 proteins; Polysaccharide Lyases (PL) in 1 proteins; Carbohydrate Esterases (CE) in 5 proteins; Carbohydrate-Binding Modules (CBM) in 13 proteins

GH1 (8): HJX46_04530 [QJJ10069.1]; HJX46_04100 [QJJ09992.1]; HJX46_17350 [QJJ12421.1]; HJX46_08205 (AscB) [QJJ10752.1]; HJX46_06640 [QJJ10461.1]; HJX46_05390 [QJJ10233.1]; HJX46_05475 [QJJ10250.1]; HJX46_11600 [QJJ11347.1]
GH2 (2): HJX46_13450 [QJJ11690.1]; HJX46_26695 (LacZ) [QJJ14320.1]
GH3 (2): HJX46_16070 (NagZ) [QJJ12186.1]; HJX46_08245 (BglX) [QJJ10760.1]
GH4 (7): HJX46_00105 [QJJ09247.1]; HJX46_13005 [QJJ11607.1]; HJX46_14640 [QJJ11917.1]; HJX46_23010 [QJJ13440.1]; HJX46_23760 [QJJ13575.1]; HJX46_15325 [QJJ12046.1]; HJX46_00505 [QJJ09317.1]
GH5+CBM35 (1): HJX46_05385 [QJJ10232.1]
GH8 (2): HJX46_01180 [QJJ09442.1]; HJX46_01220 (BcsZ) [QJJ09450.1]
GH13 (4): HJX46_00935 [QJJ09398.1]; HJX46_09035 (AmyA) [QJJ10898.1]; HJX46_23000 (TreC) [QJJ13438.1]; HJX46_12265 [QJJ11472.1]
GH18 (1): HJX46_15535 [QJJ12088.1]
GH19 (2): HJX46_07255 [QJJ10570.1]; HJX46_14925 [QJJ11971.1]
GH23 (5): HJX46_06350 (MltF) [QJJ10404.1]; HJX46_09655 (EmtA) [QJJ11010.1]; HJX46_21915 (SltY) [QJJ13251.1]; HJX46_24070 [QJJ13634.1]; HJX46_03755 (MltC) [QJJ09927.1]
GH23+CBM50+CBM50 (1): HJX46_20660 (MltD) [QJJ13025.1]
GH31 (2): HJX46_00495 (YicI) [QJJ09315.1]; HJX46_17325 [QJJ12416.1]
GH32 (2): HJX46_19175 [QJJ12745.1]; HJX46_04470 [QJJ13976.1]
GH36 (1): HJX46_25300 [QJJ13850.1]
GH37 (2): HJX46_09665 [QJJ11012.1]; HJX46_01285 (TreF) [QJJ09461.1]
GH39 (1): HJX46_08565 [QJJ10820.1]
GH42 (1): HJX46_19625 [QJJ12831.1]
GH43 (1): HJX46_21250 [QJJ13123.1]
GH43+CBM91 (2): HJX46_03640 [QJJ09908.1]; HJX46_22595 [QJJ13367.1]
GH53 (1): HJX46_19630 [QJJ12832.1]
GH77 (1): HJX46_01705 (MalQ) [QJJ09542.1]
GH102 (1): HJX46_04890 (MltA) [QJJ10137.1]
GH103 (1): HJX46_05565 (MltB) [QJJ10268.1]
GH105 (1): HJX46_09200 [QJJ10925.1]
GH186 (2): HJX46_16285 (MdoG) [QJJ12223.1]; HJX46_11690 [QJJ11365.1]
GHnc (4): HJX46_14695 [QJJ11928.1]; HJX46_27060 [QJJ14377.1]; HJX46_00940 [QJJ09399.1]; HJX46_16115 (YceG) [QJJ12194.1]
GT2 (10): HJX46_08665 [QJJ10839.1]; HJX46_00730 [QJJ09360.1]; HJX46_00805 [QJJ09375.1]; HJX46_08655 [QJJ10837.1]; HJX46_00740 [QJJ09362.1]; HJX46_01160 (BcsA) [QJJ09439.1]; HJX46_16280 (MdoH) [QJJ12222.1]; HJX46_01210 (BcsA) [QJJ09448.1]; HJX46_23700 (PgaC) [QJJ13563.1]; HJX46_01400 (ArnC) [QJJ09483.1]
GT4 (7): HJX46_08590 [QJJ10824.1]; HJX46_00750 [QJJ09364.1]; HJX46_08585 [QJJ10823.1]; HJX46_08570 [QJJ14005.1]; HJX46_08560 [QJJ14004.1]; HJX46_00745 [QJJ09363.1]; HJX46_08660 [QJJ10838.1]
GT5 (1): HJX46_01655 (GlgA) [QJJ09532.1]
GT9 (5): HJX46_00780 (RfaC) [QJJ09370.1]; HJX46_00755 (RfaQ) [QJJ09365.1]; HJX46_00765 [QJJ09367.1]; HJX46_00785 (RfaF) [QJJ09371.1]; HJX46_15640 [QJJ14083.1]
GT19 (1): HJX46_20815 (LpxB) [QJJ13048.1]
GT20 (1): HJX46_09185 (OtsA) [QJJ10922.1]
GT26 (1): HJX46_24840 (RffM) [QJJ13766.1]
GT28 (1): HJX46_21350 (MurG) [QJJ13143.1]
GT30 (1): HJX46_00735 (WaaA) [QJJ09361.1]
GT35 (2): HJX46_01660 (GlgP) [QJJ09533.1]; HJX46_01700 (MalP) [QJJ09541.1]
GT51 (4): HJX46_20970 (MrcB) [QJJ13077.1]; HJX46_01800 (MrcA) [QJJ09561.1]; HJX46_06515 (PbpC) [QJJ10436.1]; HJX46_02585 (MtgA) [QJJ09711.1]
GT56 (1): HJX46_24850 [QJJ13768.1]
GT73 (1): HJX46_00775 [QJJ09369.1]
GT83 (1): HJX46_01415 (ArnT) [QJJ09486.1]
GT111+GT8 (1): HJX46_08645 [QJJ10835.1]
GT119 (2): HJX46_21355 (FtsW) [QJJ13144.1]; HJX46_18305 (MrdB) [QJJ12582.1]
GT120 (1): HJX46_24845 (WzyE) [QJJ13767.1]
GT121 (1): HJX46_00770 [QJJ09368.1]
PL22 (1): HJX46_04435 [QJJ10052.1]
CE4 (1): HJX46_12525 (PuuE) [QJJ11520.1]
CE4+GH153 (1): HJX46_23695 (PgaB) [QJJ13562.1]
CE8 (1): HJX46_17660 [QJJ12482.1]
CE9 (1): HJX46_18145 (NagA) [QJJ12560.1]
CE11 (1): HJX46_21320 (LpxC) [QJJ13137.1]
CBM34+GH13 (1): HJX46_20085 (MalZ) [QJJ12921.1]
CBM41+CBM48+GH13 (1): HJX46_20990 (PulA) [QJJ13080.1]
CBM48+GH13 (2): HJX46_01640 (GlgB) [QJJ09529.1]; HJX46_01645 (GlgX) [QJJ09530.1]
CBM50 (4): HJX46_12800 (LysM) [QJJ11570.1]; HJX46_09290 (MepM) [QJJ10943.1]; HJX46_04175 [QJJ10005.1]; HJX46_05210 (NlpD) [QJJ10197.1]